Organism: Medicago truncatula

Inferred computationally, by protein orthology, from the curated rice pathway; names of forms and residue numbers follow that pathway's proteins.

Steps (the source gives no order; links and order are inferred where one step's product is used by another):

Reaction 1: Recruitment of DNA2 endonuclease
Inputs: Processive complex:Okazaki fragment:Flap:RPA heterotrimer + gene39465
Outputs: Processive complex:Okazaki fragment:Flap:RPA heterotrimer:DNA2
Location: nucleoplasm
Where:
  Processive complex:Okazaki fragment:Flap:RPA heterotrimer = complex of Processive complex:Okazaki fragment:Flap, RPA-C
  Processive complex:Okazaki fragment:Flap = complex of Processive complex:Okazaki fragment, Flap
  Processive complex:Okazaki fragment = complex of Processive complex, Okazaki fragment
  Processive complex = complex of DNA polymerase delta tetramer, RNA primer:DNA primer:origin duplex:PCNA homotrimer
  DNA polymerase delta tetramer = complex of LOC25489857, Homologues of POLD2, LOC11408397, LOC25493349
  Homologues of POLD2 = any of gene42627, gene42625
  RNA primer:DNA primer:origin duplex:PCNA homotrimer = complex of RNA primer:origin duplex:DNA primer, PCNA homotrimer
  RNA primer:origin duplex:DNA primer = complex of DNA primer, RNA primer:origin duplex:DNA polymerase alpha:primase complex
  RNA primer:origin duplex:DNA polymerase alpha:primase complex = complex of RNA primer, origin of replication, DNA polymerase alpha:primase
  DNA polymerase alpha:primase = complex of LOC11410926, LOC11441066, LOC11439551, Ghost homologue of POLA4
  PCNA homotrimer = complex of 3 LOC25490757
  RPA-C = complex of Homologues of RPA3, Ghost homologue of RPA1C, Ghost homologue of RPA2C
  Homologues of RPA3 = any of LOC11433064, LOC25485575, LOC25485573
  Processive complex:Okazaki fragment:Flap:RPA heterotrimer:DNA2 = complex of Processive complex:Okazaki fragment:Flap:RPA heterotrimer, gene39465
Next: step 2

Reaction 2: Removal of RNA primer and dissociation of RPA and DNA2
Inputs: Processive complex:Okazaki fragment:Flap:RPA heterotrimer:DNA2
Outputs: Processive complex:Okazaki fragment:Remaining flap + RPA-C + gene39465 + AMP + CMP + GMP + UMP
Location: nucleoplasm
Where:
  Processive complex:Okazaki fragment:Remaining flap = complex of Okazaki fragment, Remaining Flap, origin of replication, PCNA homotrimer, DNA polymerase delta tetramer
  CMP = cytidine 5'-monophosphate(2-)
  GMP = guanosine 5'-monophosphate(2-)
  UMP = uridine 5'-monophosphate(2-)
Next: step 1, step 3

Reaction 3: Removal of remaining Flap
Inputs: Processive complex:Okazaki fragment:Remaining flap
Outputs: Processive complex:nicked DNA from adjacent Okazaki fragments
Location: nucleoplasm
Enzyme or catalyst: LOC11412823, 5'-flap endonuclease activity
Where:
  Processive complex:nicked DNA from adjacent Okazaki fragments = complex of origin of replication, PCNA homotrimer, DNA polymerase delta tetramer, Okazaki fragment minus Flap

Reaction 4: Joining of adjacent Okazaki fragments
Inputs: Okazaki fragment
Outputs: ligated okazaki fragment
Location: nucleoplasm
Enzyme or catalyst: Homologues of LIG1, DNA ligase activity (EC 6.5.1)
Where:
  Homologues of LIG1 = any of LOC25492370, gene47366, LOC11410741

Participating genes (17): LOC11408397, LOC11410741, LOC11410926, LOC11412823, LOC11433064, LOC11439551, LOC11441066, LOC25485573, LOC25485575, LOC25489857, LOC25490757, LOC25492370, LOC25493349, gene39465, gene42625, gene42627, gene47366

These steps make up the pathway: Maturation
Plant Reactome R-MTR-9675782

Parent pathway: Synthesis of DNA